One subsystem of Gut microbiome atlas model msp_1208, a genome-scale metabolic model of unclassified Lactobacillus (metagenomic species pangenome msp_1208): 4 reactions.
The model file names no subsystems; reactions are grouped by the subsystem or pathway that their identifiers have in BiGG, VMH, KEGG or MetaCyc, so a group may be only a fragment of its pathway.

- H2O + 5-Amino-6--5-phosphoribitylaminouracil → Phosphate + H+ + 4--1-D-Ribitylamino-5-aminouracil in the cytosol. pyrimidine phosphatase (EC 3.1.3.-), no gene assigned.
- ATP + FMN → PPi + FAD in the cytosol. ATP:FMN adenylyltransferase (EC 2.7.7.2), no gene assigned.
- H2O + FMN → Phosphate + H+ + Riboflavin in the cytosol. Riboflavin-5-phosphate phosphohydrolase (acid optimum) (EC 3.1.3.2), no gene assigned.
- ATP + Riboflavin → ADP + FMN in the cytosol. ATP:riboflavin 5'-phosphotransferase (EC 2.7.1.26), no gene assigned.

Subsystem: Riboflavin metabolism